Organism: Solanum lycopersicum
Source: MapMan bin assignment (MapMan store resource 539)

Citrate synthase (2):
LOC101258079, LOC101260902

Aconitase (2):
- LOC101254008 (aconitate hydratase, cytoplasmic)
- LOC101248455 (aconitate hydratase, cytoplasmic)

Isocitrate lyase (1):
- LOC544276 (isocitrate lyase)

Malate synthase (2):
LOC101263993 LOC101267103

Peroxisomal NAD-dependent malate dehydrogenase (2):
- gMDH (glyoxisomal malate dehydrogenase)
- LOC101249428 (malate dehydrogenase, glyoxysomal)

Acetate-malate shunt (2):
LOC101259973, LOC101265715

MapMan bin: Lipid metabolism > fatty acid metabolism > fatty acid degradation > glyoxylate cycle
Identifier: 5.1.9.6
Parent bin: Lipid metabolism > fatty acid metabolism > fatty acid degradation
Child terms with annotated genes: Lipid metabolism > fatty acid metabolism > fatty acid degradation > glyoxylate cycle > citrate synthase (2); Lipid metabolism > fatty acid metabolism > fatty acid degradation > glyoxylate cycle > aconitase (2); Lipid metabolism > fatty acid metabolism > fatty acid degradation > glyoxylate cycle > isocitrate lyase (1); Lipid metabolism > fatty acid metabolism > fatty acid degradation > glyoxylate cycle > malate synthase (2); Lipid metabolism > fatty acid metabolism > fatty acid degradation > glyoxylate cycle > peroxisomal NAD-dependent malate dehydrogenase (2); Lipid metabolism > fatty acid metabolism > fatty acid degradation > glyoxylate cycle > acetate-malate shunt (2)
